Protein sumoylation in Fusarium circinatum

Class: Protein modification. Proteins placed by automatic annotation (unreviewed entries).

Other members. Genes: FCIRC_13221 (A0A8H5STU3), FCIRC_9325 (A0A8H5TGQ1), FCIRC_6307 (A0A8H5U0Z6)
